Cell wall organisation > cellulose > cellulose synthase complex (CSC) > microtubule-dependent CSC insertion > regulatory protein (CMU)
Lactuca sativa, MapMan bin assignment (PLAZA 5.0)

Identifier: 21.1.1.4.3
Parent bin: Cell wall organisation > cellulose > cellulose synthase complex (CSC) > microtubule-dependent CSC insertion

Genes assigned to this bin (5):
Lsat_1_v5_gn_0_19300, Lsat_1_v5_gn_2_92041, Lsat_1_v5_gn_3_12700, Lsat_1_v5_gn_4_182460, Lsat_1_v5_gn_4_75360
